N(7)-methylguanine-tRNA biosynthesis in Shimia litoralis

Class: tRNA modification. Proteins placed by automatic annotation (unreviewed entries).

Member: tRNA (guanine(46)-N(7))-methyltransferase (EC 2.1.1.33). Genes: trmB (FAP39_01705, A0A4U7N9Y2)
  guanosine(46) in tRNA + S-adenosyl-L-methionine = N(7)-methylguanosine(46) in tRNA + S-adenosyl-L-homocysteine [RHEA:42708]
